# RNA biosynthesis > RNA polymerase II-dependent transcription > transcription co-activation > MEDIATOR complex

Organism: Glycine max
Source: MapMan bin assignment (PLAZA 5.0)

RNA biosynthesis > RNA polymerase II-dependent transcription > transcription co-activation > MEDIATOR complex > head module (25):
- Glyma.05G144200
- Glyma.14G007400
- LOC100306257 (uncharacterized LOC100306257)
- LOC100500095 (uncharacterized LOC100500095)
- LOC100775237 (mediator of RNA polymerase II transcription subunit 18)
- LOC100778422 (mediator of RNA polymerase II transcription subunit 17)
- LOC100785628 (mediator of RNA polymerase II transcription subunit 8)
- LOC100787657 (mediator of RNA polymerase II transcription subunit 22a)
- LOC100788627 (mediator of RNA polymerase II transcription subunit 30)
- LOC100789247 (mediator of RNA polymerase II transcription subunit 28)
- LOC100792126 (mediator of RNA polymerase II transcription subunit 11)
- LOC100792248 (mediator of RNA polymerase II transcription subunit 6)
- LOC100794645 (mediator of RNA polymerase II transcription subunit 20a)
- LOC100798195 (mediator of RNA polymerase II transcription subunit 19a)
- LOC100801318 (uncharacterized LOC100801318)
- LOC100803031 (mediator of RNA polymerase II transcription subunit 18-like)
- LOC100805870 (probable mediator of RNA polymerase II transcription subunit 19b)
- LOC100807971 (mediator of RNA polymerase II transcription subunit 22a)
- LOC100809011 (mediator of RNA polymerase II transcription subunit 8)
- LOC100810597 (mediator of RNA polymerase II transcription subunit 17)
- LOC100814559 (mediator of RNA polymerase II transcription subunit 19a)
- LOC100814806 (uncharacterized LOC100814806)
- LOC100815419 (mediator of RNA polymerase II transcription subunit 28)
- LOC100816835 (mediator of RNA polymerase II transcription subunit 30)
- LOC100818495 (mediator of RNA polymerase II transcription subunit 19a)

RNA biosynthesis > RNA polymerase II-dependent transcription > transcription co-activation > MEDIATOR complex > middle module (12):
- LOC100818057 (mediator of RNA polymerase II transcription subunit 31)
- LOC100305737 (mediator complex component MED9-like)
- LOC100527879 (SOH1 domain-containing protein)
- LOC100812231 (mediator of RNA polymerase II transcription subunit 7-like)
- LOC100812071 (mediator of RNA polymerase II transcription subunit 4)
- LOC100803884 (mediator of RNA polymerase II transcription subunit 9)
- LOC100797517 (mediator of RNA polymerase II transcription subunit 10b)
- LOC100792250 (mediator of RNA polymerase II transcription subunit 7-like)
- LOC100796958 (mediator of RNA polymerase II transcription subunit 4)
- LOC100306480 (uncharacterized LOC100306480)
- LOC100812941 (mediator of RNA polymerase II transcription subunit 4)
- LOC100806084 (mediator of RNA polymerase II transcription subunit 10-like)

RNA biosynthesis > RNA polymerase II-dependent transcription > transcription co-activation > MEDIATOR complex > tail module (26):
Glyma.04G122550, Glyma.06G311550, Glyma.07G027800, Glyma.09G270766, Glyma.09G270832, Glyma.15G072332, LOC100306169, LOC100782680, LOC100782776, LOC100783353, LOC100783484, LOC100783762, LOC100785972, LOC100792913, LOC100793949, LOC100796886, LOC100797410, LOC100797588, LOC100798789, LOC100803055, LOC100805336, LOC100807018, LOC100812937, LOC100812938, LOC102666283,
LOC102669144

RNA biosynthesis > RNA polymerase II-dependent transcription > transcription co-activation > MEDIATOR complex > regulatory kinase module (11):
LOC100807993, LOC100781873, LOC100816019, LOC100781696, LOC100794990, LOC100811040, LOC100782017, LOC100806985, LOC100784345, LOC100813433, LOC100782672

RNA biosynthesis > RNA polymerase II-dependent transcription > transcription co-activation > MEDIATOR complex > other components (9):
LOC100803783, LOC100775579, LOC100789451, LOC100817835, LOC100799367, LOC100801664, LOC102668050, LOC100817635, LOC100786254

Identifier: 15.3.4.4
Parent bin: RNA biosynthesis > RNA polymerase II-dependent transcription > transcription co-activation
Child terms with annotated genes: RNA biosynthesis > RNA polymerase II-dependent transcription > transcription co-activation > MEDIATOR complex > head module (25); RNA biosynthesis > RNA polymerase II-dependent transcription > transcription co-activation > MEDIATOR complex > middle module (12); RNA biosynthesis > RNA polymerase II-dependent transcription > transcription co-activation > MEDIATOR complex > tail module (26); RNA biosynthesis > RNA polymerase II-dependent transcription > transcription co-activation > MEDIATOR complex > regulatory kinase module (11); RNA biosynthesis > RNA polymerase II-dependent transcription > transcription co-activation > MEDIATOR complex > other components (9)
